Peptidoglycan recycling in Xanthomonas oryzae pv. oryzae PXO99A

Class: Cell wall biogenesis. Proteins placed by automatic annotation (unreviewed entries).

Member: anhydro-N-acetylmuramic acid kinase (EC 2.7.1.170). Genes: anmK (PXO_02937, A0A0K0GQ71)
  1,6-anhydro-N-acetyl-beta-muramate + ATP + H2O = N-acetyl-D-muramate 6-phosphate + ADP + H(+) [RHEA:24952]
Member: UDP-N-acetylmuramate L-alanyl-gamma-D-glutamyl-meso-2,6-diaminoheptanedioate ligase (EC 6.3.2.45). Genes: mpl (PXO_02587, A0A0K0GPP2)
  UDP-N-acetyl-alpha-D-muramate + L-alanyl-gamma-D-glutamyl-meso-2,6-diaminopimelate + ATP = UDP-N-acetyl-alpha-D-muramoyl-L-alanyl-gamma-D-glutamyl-meso-2,6-diaminopimelate + ADP + phosphate + H(+) [RHEA:29563]
Other members. Genes: nagZ (PXO_01728, A0A0K0GL55)
